Vitamins and Cofactor Biosynthesis in Gluconacetobacter diazotrophicus PA1 5
Subsystem of EMBL GEMs Gluconacetobacter diazotrophicus PA1 5, a genome-scale metabolic model of Gluconacetobacter diazotrophicus PA1 5. It holds 5 reactions and 3 genes.
The model file names no subsystems; reactions are grouped by the subsystem or pathway that their identifiers have in BiGG, VMH, KEGG or MetaCyc, so a group may be only a fragment of its pathway.

- 2 S-Adenosyl-L-methionine + Coproporphyrinogen III + 2 NADPH + 2 Ferredoxin (oxidized form 4:2) -> 2 CO2 + 2 5'-Deoxyadenosine + 2 H+ + 2 L-Methionine + 2 NADP+ + Protoporphyrinogen IX + 2 Ferredoxin (reduced form 4:2) in the cytosol. Oxygen Independent coproporphyrinogen-III oxidase, encoded by hemW [WP_012553253_1].
- 4-Amino-5-hydroxymethyl-2-methylpyrimidine + CTP -> 4-Amino-2-methyl-5-phosphomethylpyrimidine + CDP + H+ in the cytosol. Hydroxymethylpyrimidine kinase (CTP), encoded by thiD [WP_012223572_1].
- 4-Amino-5-hydroxymethyl-2-methylpyrimidine + UTP -> 4-Amino-2-methyl-5-phosphomethylpyrimidine + H+ + UDP in the cytosol. Hydroxymethylpyrimidine kinase (UTP), encoded by thiD [WP_012223572_1].
- 4-Amino-5-hydroxymethyl-2-methylpyrimidine + GTP -> 4-Amino-2-methyl-5-phosphomethylpyrimidine + GDP + H+ in the cytosol. Hydroxymethylpyrimidine kinase (GTP), encoded by thiD [WP_012223572_1].
- D-4'-Phosphopantothenate + CTP + L-Cysteine -> N-((R)-4-Phosphopantothenoyl)-L-cysteine + CDP + H+ + Phosphate in the cytosol. Phosphopantothenate-cysteine ligase (EC 6.3.2.5), encoded by coaBC [WP_012555012_1].

Genes: hemW, thiD, coaBC